Fatty acid elongation - Porcisia hertigi
KEGG pathway phet00062
Organism: Porcisia hertigi (Eukaryotes > Protists > Euglenozoa > Kinetoplasts)
Derived from the reference map by orthology, which does not show that the pathway is active here.
Class: Metabolism > Lipid metabolism

[Reactions]
3-Oxoacyl-CoA <=> (3S)-3-Hydroxyacyl-CoA. (3S)-3-Hydroxyacyl-CoA + NAD+ <=> 3-Oxoacyl-CoA + NADH + H+ (R01778, EC 1.1.1.35). Catalysed by 3-hydroxyacyl-CoA dehydrogenase: JKF63_00107 (94286236).
(3S)-3-Hydroxyacyl-CoA <=> trans-2,3-Dehydroacyl-CoA. (3S)-3-Hydroxyacyl-CoA <=> trans-2,3-Dehydroacyl-CoA + H2O (R02685, EC 4.2.1.17). Catalysed by enoyl-CoA hydratase: JKF63_00443 (94286571).
3-Oxohexanoyl-CoA <=> (S)-Hydroxyhexanoyl-CoA. (S)-Hydroxyhexanoyl-CoA + NAD+ <=> 3-Oxohexanoyl-CoA + NADH + H+ (R04748, EC 1.1.1.35). Catalysed by 3-hydroxyacyl-CoA dehydrogenase: JKF63_00107.
(S)-Hydroxyhexanoyl-CoA <=> trans-Hex-2-enoyl-CoA. (S)-Hydroxyhexanoyl-CoA <=> trans-Hex-2-enoyl-CoA + H2O (R04749, EC 4.2.1.17). Catalysed by enoyl-CoA hydratase: JKF63_00443.
3-Oxooctanoyl-CoA <=> (S)-3-Hydroxyoctanoyl-CoA. (S)-3-Hydroxyoctanoyl-CoA + NAD+ <=> 3-Oxooctanoyl-CoA + NADH + H+ (R04745, EC 1.1.1.35). Catalysed by 3-hydroxyacyl-CoA dehydrogenase: JKF63_00107.
(S)-3-Hydroxyoctanoyl-CoA <=> trans-Oct-2-enoyl-CoA. (S)-3-Hydroxyoctanoyl-CoA <=> trans-Oct-2-enoyl-CoA + H2O (R04746, EC 4.2.1.17). Catalysed by enoyl-CoA hydratase: JKF63_00443.
3-Oxodecanoyl-CoA <=> (S)-Hydroxydecanoyl-CoA. (S)-Hydroxydecanoyl-CoA + NAD+ <=> 3-Oxodecanoyl-CoA + NADH + H+ (R04743, EC 1.1.1.35). Catalysed by 3-hydroxyacyl-CoA dehydrogenase: JKF63_00107.
(S)-Hydroxydecanoyl-CoA <=> trans-Dec-2-enoyl-CoA. (S)-Hydroxydecanoyl-CoA <=> trans-Dec-2-enoyl-CoA + H2O (R04744, EC 4.2.1.17). Catalysed by enoyl-CoA hydratase: JKF63_00443.
3-Oxododecanoyl-CoA <=> (S)-3-Hydroxydodecanoyl-CoA. (S)-3-Hydroxydodecanoyl-CoA + NAD+ <=> 3-Oxododecanoyl-CoA + NADH + H+ (R04741, EC 1.1.1.35). Catalysed by 3-hydroxyacyl-CoA dehydrogenase: JKF63_00107.
(S)-3-Hydroxydodecanoyl-CoA <=> 2-trans-Dodecenoyl-CoA. (S)-3-Hydroxydodecanoyl-CoA <=> 2-trans-Dodecenoyl-CoA + H2O (R04170, EC 4.2.1.17). Catalysed by enoyl-CoA hydratase: JKF63_00443.
3-Oxotetradecanoyl-CoA <=> (S)-3-Hydroxytetradecanoyl-CoA. (S)-3-Hydroxytetradecanoyl-CoA + NAD+ <=> 3-Oxotetradecanoyl-CoA + NADH (R04739, EC 1.1.1.35). Catalysed by 3-hydroxyacyl-CoA dehydrogenase: JKF63_00107.
(S)-3-Hydroxytetradecanoyl-CoA <=> trans-Tetradec-2-enoyl-CoA. (S)-3-Hydroxytetradecanoyl-CoA <=> trans-Tetradec-2-enoyl-CoA + H2O (R04740, EC 4.2.1.17). Catalysed by enoyl-CoA hydratase: JKF63_00443.
3-Oxopalmitoyl-CoA <=> (S)-3-Hydroxyhexadecanoyl-CoA. (S)-3-Hydroxyhexadecanoyl-CoA + NAD+ <=> 3-Oxopalmitoyl-CoA + NADH + H+ (R04737, EC 1.1.1.35). Catalysed by 3-hydroxyacyl-CoA dehydrogenase: JKF63_00107.
(S)-3-Hydroxyhexadecanoyl-CoA <=> trans-Hexadec-2-enoyl-CoA. (S)-3-Hydroxyhexadecanoyl-CoA <=> trans-Hexadec-2-enoyl-CoA + H2O (R04738, EC 4.2.1.17). Catalysed by enoyl-CoA hydratase: JKF63_00443.
Malonyl-CoA + Very-long-chain acyl-CoA => Very-long-chain 3-oxoacyl-CoA. Very-long-chain acyl-CoA + Malonyl-CoA <=> Very-long-chain 3-oxoacyl-CoA + CO2 + CoA (R10825, EC 2.3.1.199). Catalysed by elongation of very long chain fatty acids protein 6: JKF63_06709 (94292735), JKF63_06711 (94292737); elongation of very long chain fatty acids protein 4: JKF63_02477 (94288579).
Very-long-chain 3-oxoacyl-CoA => Very-long-chain (3R)-3-hydroxyacyl-CoA. Very-long-chain (3R)-3-hydroxyacyl-CoA + NADP+ <=> Very-long-chain 3-oxoacyl-CoA + NADPH + H+ (R10826, EC 1.1.1.330). Catalysed by 17beta-estradiol 17-dehydrogenase / very-long-chain 3-oxoacyl-CoA reductase: JKF63_01601 (94287724).
Very-long-chain (3R)-3-hydroxyacyl-CoA => Very-long-chain trans-2,3-dehydroacyl-CoA. Very-long-chain (3R)-3-hydroxyacyl-CoA <=> Very-long-chain trans-2,3-dehydroacyl-CoA + H2O (R10827, EC 4.2.1.134). Catalysed by very-long-chain (3R)-3-hydroxyacyl-CoA dehydratase: JKF63_07355 (94293371).
Very-long-chain trans-2,3-dehydroacyl-CoA => Long-chain acyl-CoA. Very-long-chain acyl-CoA + NADP+ <=> Very-long-chain trans-2,3-dehydroacyl-CoA + NADPH + H+ (R10828, EC 1.3.1.93). Catalysed by very-long-chain enoyl-CoA reductase: JKF63_04685 (94290740).

[Modules complete in this genome]
Fatty acid elongation in endoplasmic reticulum (M00415)
